Lipoprotein biosynthesis (N-acyl transfer) in Boudabousia marimammalium

Class: Protein modification. Proteins placed by automatic annotation (unreviewed entries).

Member: apolipoprotein N-acyltransferase (EC 2.3.1.269). Genes: lnt (BM477_03605, A0A1Q5PQU3)
  N-terminal S-1,2-diacyl-sn-glyceryl-L-cysteinyl-[lipoprotein] + a glycerophospholipid = N-acyl-S-1,2-diacyl-sn-glyceryl-L-cysteinyl-[lipoprotein] + a 2-acyl-sn-glycero-3-phospholipid + H(+) [RHEA:48228]
